Membrane bioenergetics in Streptomyces yeochonensis CN732
Subsystem of EMBL GEMs Streptomyces yeochonensis CN732, a genome-scale metabolic model of Streptomyces yeochonensis CN732. It holds 4 reactions and 5 genes.
The model file names no subsystems; reactions are grouped by the subsystem or pathway that their identifiers have in BiGG, VMH, KEGG or MetaCyc, so a group may be only a fragment of its pathway.

1. FMN reductase  NADPH dependent (FMNRy)
   FMN + H+ + NADPH → NADP+ + Flavin mononucleotide reduced  (cytosol)

2. Menaquinol oxidase  71 protons (CYTB_B2)
   2 H+ [cytosol] + 0.5 O2 [cytosol] + Menaquinol 7 [cytosol] → H2O [cytosol] + 2 H+ [extracellular space] + Menaquinone 7 [cytosol]
   Genes: WP_037911332.1 and WP_037911333.1

3. NADH dehydrogenase  Menaquinone 7  no proton (NADH4)
   H+ + NADH + Menaquinone 7 → NAD+ + Menaquinol 7  (cytosol)
   Genes: WP_037910377.1

4. Nitrate reductase (NTR3B)
   2 H+ [cytosol] + Nitrate [cytosol] + Menaquinol 7 [cytosol] → H2O [cytosol] + Nitrite [cytosol] + 2 H+ [extracellular space] + Menaquinone 7 [cytosol]
   Genes: WP_078901355.1 and WP_078901356.1

Genes: WP_037911332.1, WP_037911333.1, WP_037910377.1, WP_078901355.1, WP_078901356.1